Organism: Pseudomonas eucalypticola. Proteins placed by automatic annotation (unreviewed entries).

Member. Genes: HWQ56_22635 (A0A7D5DBX7)
  apo-[peptidyl-carrier protein] + CoA = holo-[peptidyl-carrier protein] + adenosine 3',5'-bisphosphate + H(+) [RHEA:46228]
  apo-[aryl-carrier protein] + CoA = holo-[aryl-carrier protein] + adenosine 3',5'-bisphosphate + H(+) [RHEA:48404]

Pathway: enterobactin biosynthesis (siderophore biosynthesis) in Pseudomonas eucalypticola.
